EMBL GEMs Streptomyces albidoflavus NRRL B 1271: Reactions with no subsystem
Organism: Streptomyces albidoflavus NRRL B 1271
22 reactions and 13 genes.

1. Arsenate reductase (thioredoxin), EC 1.20.4.4
   Arsenate + Reduced thioredoxin -> Arsenite + H2O + Oxidized thioredoxin  (cytosol)
   Genes: WP_015507603.1

2. Cystathionine b synthase
   L-Homocysteine + L-Serine -> H2O + L Cystathionine  (cytosol)

3. Cystathionine g lyase
   H2O + L Cystathionine -> 2-Oxobutanoate + L-Cysteine + Ammonium  (cytosol)
   Genes: WP_030307484.1

4. Cysteine lyase (nadph)
   L-Cysteine + H+ + NADPH -> L-Alanine + Hydrogen sulfide + NADP+  (cytosol)
   Genes: OG330_RS25910

5. Biomass reaction
   0.000215957 10-Formyltetrahydrofolate + 0.497466 L-Alanine + 0.000215957 S-Adenosyl-L-methionine + 0.286451 L-Arginine + 0.233442 L-Asparagine + 0.233442 L-Aspartate + 52.4155 ATP + 0.00504062 Calcium + 0.00504062 Chloride + 0.000557809 CoA + 9.68419e-05 Co2+ + 0.129292 CTP + 0.000686609 Cu2+ + 0.0886878 L-Cysteine + 0.0253397 DATP + 0.0261638 DCTP + 0.0261638 DGTP + 0.0253397 DTTP + 0.000215957 FAD + 0.00650293 Fe2+ + 0.00756142 Fe3+ + 0.254849 L-Glutamine + 0.254849 L-Glutamate + 0.59329 Glycine + 0.208303 GTP + 47.0666 H2O + 0.0917461 L-Histidine + 0.281354 L-Isoleucine + 0.189029 Potassium + 0.436303 L-Leucine + 0.332324 L-Lysine + 0.148832 L-Methionine + 0.00840103 Magnesium + 0.000215957 5,10-Methylenetetrahydrofolate + 0.000669178 Mn2+ + 9.68419e-05 Menaquinol 8 + 0.00177318 NAD+ + 0.000432883 NADP+ + 0.179414 L-Phenylalanine + 0.214074 L-Proline + 0.000215957 Pyridoxal 5'-phosphate + 0.000215957 Riboflavin + 0.208977 L-Serine + 0.004201 Sulfate + 0.000215957 5,6,7,8-Tetrahydrofolate + 0.000215957 Thiamine diphosphate + 0.245675 L-Threonine + 0.0550478 L-Tryptophan + 0.133541 L-Tyrosine + 0.0968419 Undecaprenyl-diphospho-N-acetylmuramoyl-(N-acetylglucosamine)-L-ala-D-glu-meso-2,6-diaminopimeloyl-D-ala-D-ala + 0.139553 UTP + 0.409798 L-Valine + 0.000330231 Zinc -> 52.2462 ADP + 52.2462 H+ + 52.242 Phosphate + 0.749462 Diphosphate  (cytosol)

6. SCYSSL
   2 Reduced glutathione + S-Sulfo-L-cysteine <-> L-Cysteine + Oxidized glutathione + H+ + Sulfite  (cytosol)

7. 3 hydroxyacyl CoA dehydratase  3 hydroxydodecanoyl CoA
   (S)-3-Hydroxydodecanoyl-CoA <-> H2O + Trans Dodec 2 enoyl CoA  (cytosol)
   Genes: OG330_RS21170 or WP_030307660.1

8. 3 hydroxyacyl CoA dehydrogenase  acetoacetyl CoA
   Acetoacetyl-CoA + H+ + NADH <-> NAD+ + S 3 Hydroxybutyryl CoA  (cytosol)
   Genes: WP_030306360.1

9. 3 hydroxyacyl CoA dehydratase  3 hydroxybutanoyl CoA
   S 3 Hydroxybutyryl CoA <-> Crotonoyl-CoA + H2O  (cytosol)
   Genes: OG330_RS21170 or WP_030307660.1

10. Acetohydroxy acid isomeroreductase, EC 1.1.1.86
   (S)-2-Acetolactate + H+ + NADPH -> (R)-2,3-Dihydroxy-3-methylbutanoate + NADP+  (cytosol)
   Genes: ilvC

11. 3-ketoacyl-CoA thiolase, EC 2.3.1.9
   3-Oxohexanoyl-CoA + CoA -> Acetyl-CoA + Butanoyl-CoA  (cytosol)
   Genes: OG330_RS10945 or WP_003951579.1 or OG330_RS18850

12. Hydroxymethylglutaryl CoA synthase (ir), EC 2.3.3.10
   Acetoacetyl-CoA + Acetyl-CoA + H2O -> CoA + H+ + Hydroxymethylglutaryl CoA  (cytosol)

13. 3-ketoacyl-CoA thiolase, EC 2.3.1.9
   3-Oxooctanoyl-CoA + CoA -> Acetyl-CoA + Hexanoyl-CoA (n-C6:0CoA)  (cytosol)
   Genes: OG330_RS10945 or WP_003951579.1 or OG330_RS18850

14. 3-ketoacyl-CoA thiolase, EC 2.3.1.9
   3-Oxodecanoyl-CoA + CoA -> Acetyl-CoA + Octanoyl-CoA (n-C8:0CoA)  (cytosol)
   Genes: OG330_RS10945 or WP_003951579.1 or OG330_RS18850

15. 3-ketoacyl-CoA thiolase, EC 2.3.1.9
   3-Oxododecanoyl-CoA + CoA -> Acetyl-CoA + Decanoyl-CoA (n-C10:0CoA)  (cytosol)
   Genes: OG330_RS10945 or WP_003951579.1 or OG330_RS18850

16. 3-ketoacyl-CoA thiolase, EC 2.3.1.9
   3-Oxotetradecanoyl-CoA + CoA -> Acetyl-CoA + Dodecanoyl-CoA (n-C12:0CoA)  (cytosol)
   Genes: OG330_RS10945 or WP_003951579.1 or OG330_RS18850

17. 3-ketoacyl-CoA thiolase, EC 2.3.1.9
   3-Oxohexadecanoyl-CoA + CoA -> Acetyl-CoA + Tetradecanoyl-CoA (n-C14:0CoA)  (cytosol)
   Genes: OG330_RS10945 or WP_003951579.1 or OG330_RS18850

18. Nicotinate phosphoribosyltransferase
   Nicotinate D-ribonucleotide + Diphosphate <-> H+ + Nicotinate + 5-Phospho-alpha-D-ribose 1-diphosphate  (cytosol)
   Genes: WP_003950556.1

19. OP4ENH3, EC 4.2.1.80
   H2O + 2-Oxopent-4-enoate -> 4-Hydroxy-2-oxopentanoate  (cytosol)

20. HOPNTAL3, EC 4.1.3.39
   4-Hydroxy-2-oxopentanoate -> Acetaldehyde + Pyruvate  (cytosol)

21. Phosphoglycerate mutase, EC 5.4.2.12
   3-Phospho-D-glycerate <-> D-Glycerate 2-phosphate  (cytosol)
   Genes: OG330_RS06235

22. PPGKr, EC 3.1.3.9
   D-Glucose 6-phosphate + H2O -> D-Glucose + Phosphate  (cytosol)
   Genes: WP_010638212.1

Genes: WP_015507603.1, OG330_RS25910, WP_030307484.1, OG330_RS21170, WP_030307660.1, WP_030306360.1, ilvC, OG330_RS10945, WP_003951579.1, OG330_RS18850, WP_003950556.1, OG330_RS06235, WP_010638212.1